One subsystem of Gut microbiome atlas model msp_0417, a genome-scale metabolic model of unclassified Alistipes (metagenomic species pangenome msp_0417): 6 reactions.
The model file names no subsystems; reactions are grouped by the subsystem or pathway that their identifiers have in BiGG, VMH, KEGG or MetaCyc, so a group may be only a fragment of its pathway.

reaction | equation | compartment | EC | gene rule | PMID
Benzoyl phosphate phosphohydrolase | H2O + Benzoyl phosphate -> Phosphate + 2 H+ + Benzoate | cytosol | 3.6.1.7 | - | -
Nitrile aminohydrolase | 2 H2O + Cyanobenzene <-> NH3 + Benzoate | cytosol | 3.5.5.1 | - | -
4-Nitrophenyl phosphate phosphohydrolase | H2O + 4-Nitrophenyl phosphate -> Phosphate + H+ + PNP | cytosol | 3.1.3.1, 3.1.3.2, 3.1.3.41 | - | -
anthranilyl-CoA,NADH:oxygen oxidoreductase (de-aromatizing) | 2 NADH + O2 + 2 H+ + Anthranilyl-CoA -> H2O + 2 NAD + 2-Amino-5-oxo-cyclohex-1-enecarboxy-CoA | cytosol | 1.14.13.40 | - | -
anthranilyl-CoA,NADH:oxygen oxidoreductase (de-aromatizing) | 2 NADPH + O2 + 2 H+ + Anthranilyl-CoA -> H2O + 2 NADP + 2-Amino-5-oxo-cyclohex-1-enecarboxy-CoA | cytosol | 1.14.13.40 | - | -
Acylamide aminohydrolase | H2O + Benzamide -> NH3 + Benzoate | cytosol | 3.5.1.4 | - | -

Subsystem: Aminobenzoate degradation